Organism: Virgibacillus profundi. Proteins placed by automatic annotation (unreviewed entries).

Sub-pathway: (S)-dihydroorotate from bicarbonate
Step 1 of 3: carbamoyl-phosphate synthase (glutamine-hydrolyzing) (EC 6.3.5.5); glutaminase (EC 3.5.1.2). Genes: carA (CIL05_08635, A0A2A2IFC5)
  hydrogencarbonate + L-glutamine + 2 ATP + H2O = carbamoyl phosphate + L-glutamate + 2 ADP + phosphate + 2 H(+) [RHEA:18633]
  L-glutamine + H2O = L-glutamate + NH4(+) [RHEA:15889]
Step 1 of 3: carbamoyl-phosphate synthase (glutamine-hydrolyzing) (EC 6.3.5.5); carbamoyl-phosphate synthase (ammonia) (EC 6.3.4.16). Genes: carB (CIL05_10530, A0A2A2IDZ4), carB (CIL05_08640, A0A2A2IFN8)
  hydrogencarbonate + L-glutamine + 2 ATP + H2O = carbamoyl phosphate + L-glutamate + 2 ADP + phosphate + 2 H(+) [RHEA:18633]
  hydrogencarbonate + NH4(+) + 2 ATP = carbamoyl phosphate + 2 ADP + phosphate + 2 H(+) [RHEA:18029]
Step 2 of 3: aspartate carbamoyltransferase (EC 2.1.3.2). Genes: pyrB (CIL05_08625, A0A2A2IEF7)
  carbamoyl phosphate + L-aspartate = N-carbamoyl-L-aspartate + phosphate + H(+) [RHEA:20013]
Step 3 of 3: dihydroorotase (EC 3.5.2.3). Genes: pyrC (CIL05_08630, A0A2A2IFS9)
  (S)-dihydroorotate + H2O = N-carbamoyl-L-aspartate + H(+) [RHEA:24296]

Sub-pathway: orotate from (S)-dihydroorotate (NAD(+) route)
Step 1 of 1: dihydroorotate dehydrogenase (NAD(+)) (EC 1.3.1.14). Genes: pyrD (CIL05_08650, A0A2A2IE85)
  (S)-dihydroorotate + NAD(+) = orotate + NADH + H(+) [RHEA:13513]
  (S)-dihydroorotate + A = orotate + AH2 [RHEA:18073]

Sub-pathway: UMP from orotate
Step 1 of 2: orotate phosphoribosyltransferase (EC 2.4.2.10). Genes: pyrE (CIL05_08660, A0A2A2IDY9)
  orotidine 5'-phosphate + diphosphate = orotate + 5-phospho-alpha-D-ribose 1-diphosphate [RHEA:10380]
Step 2 of 2: orotidine-5'-phosphate decarboxylase (EC 4.1.1.23). Genes: pyrF (CIL05_08655, A0A2A2IF15)
  orotidine 5'-phosphate + H(+) = UMP + CO2 [RHEA:11596]

Not placed at a step:
Other members. Genes: pyrK (CIL05_08645, A0A2A2IF65)

Pathway: UMP biosynthesis via de novo pathway (pyrimidine metabolism) in Virgibacillus profundi.
